Xylan degradation in Nonomuraea terrae

Class: Glycan degradation. Proteins placed by automatic annotation (unreviewed entries).

Other members. Genes: E1286_00610 (A0A4R4ZFU4)
